A KEGG organism pathway
Organism: Paraburkholderia fungorum (Prokaryotes > Bacteria > Betaproteobacteria > Paraburkholderia)
The steps and any description are KEGG's general ones. This genome's genes are matched to them by orthology.

## Reactions
  di-trans,poly-cis-Undecaprenyl diphosphate => di-trans,poly-cis-Undecaprenyl phosphate. di-trans,poly-cis-Undecaprenyl diphosphate + H2O <=> di-trans,poly-cis-Undecaprenyl phosphate + Orthophosphate (R05627, EC 3.6.1.27). Catalysed by undecaprenyl-diphosphatase: uppP (OI25_2305), OI25_2586; undecaprenyl-diphosphatase: OI25_6286.
  D-Alanine + (DAG)1 (Glc)2 (GlcNAc)1 (Gro)2 (*)1 (P)2 => (Ala)1 (DAG)1 (Glc)2 (GlcNAc)1 (Gro)2 (*)1 (P)2. ATP + D-Alanine + G13185 <=> AMP + Diphosphate + G13186 (R12812, EC 6.1.1.13). Catalysed by D-alanine--poly(phosphoribitol) ligase subunit 1: OI25_224; D-alanine--poly(phosphoribitol) ligase subunit 2: OI25_225.
  D-Alanine + (DAG)1 (Gal)2 (Glc)1 (Gro)2 (*)1 (P)2 => (Ala)1 (DAG)1 (Gal)2 (Glc)1 (Gro)2 (*)1 (P)2. ATP + D-Alanine + G13192 <=> AMP + Diphosphate + G13193 (R12904, EC 6.1.1.13). Catalysed by D-alanine--poly(phosphoribitol) ligase subunit 1: OI25_224; D-alanine--poly(phosphoribitol) ligase subunit 2: OI25_225.
  N-Acetyl-alpha-D-glucosaminyl-diphospho-ditrans,octacis-undecaprenol + UDP-N-acetyl-D-mannosamine => N-Acetyl-beta-D-mannosaminyl-(1->4)-N-acetyl-alpha-D-glucosaminyl-diphospho-ditrans,octacis-undecaprenol. UDP-N-acetyl-D-mannosamine + N-Acetyl-alpha-D-glucosaminyl-diphospho-ditrans,octacis-undecaprenol <=> N-Acetyl-beta-D-mannosaminyl-(1->4)-N-acetyl-alpha-D-glucosaminyl-diphospho-ditrans,octacis-undecaprenol + UDP (R06129, EC 2.4.1.187). Catalysed by N-acetylglucosaminyldiphosphoundecaprenol N-acetyl-beta-D-mannosaminyltransferase: OI25_4553.
  D-Alanine + alpha-Glycosylated WTA => (Ala)1 (Glc)1 (GlcNAc)1 (Gro)2 (ManNAc)1 (*)1 (P)2 (PP-Und)1. ATP + D-Alanine + alpha-Glycosylated WTA <=> AMP + Diphosphate + G13180 (R12863, EC 6.1.1.13). Catalysed by D-alanine--poly(phosphoribitol) ligase subunit 1: OI25_224; D-alanine--poly(phosphoribitol) ligase subunit 2: OI25_225.
  D-Alanine + beta-Glycosylated WTA => (Ala)1 (Glc)1 (GlcNAc)1 (Gro)1 (ManNAc)1 (Rib-ol)2 (*)1 (P)3 (PP-Und)1. ATP + D-Alanine + beta-Glycosylated WTA <=> AMP + Diphosphate + G13171 (R12867, EC 6.1.1.13). Catalysed by D-alanine--poly(phosphoribitol) ligase subunit 1: OI25_224; D-alanine--poly(phosphoribitol) ligase subunit 2: OI25_225.
  D-Alanine + alpha-O-GlcNAcylated WTA => (Ala)1 (GlcNAc)2 (Gro)2 (ManNAc)1 (Rib-ol)1 (*)1 (P)3 (PP-Und)1. ATP + D-Alanine + alpha-O-GlcNAcylated WTA <=> AMP + Diphosphate + G13175 (R12871, EC 6.1.1.13). Catalysed by D-alanine--poly(phosphoribitol) ligase subunit 1: OI25_224; D-alanine--poly(phosphoribitol) ligase subunit 2: OI25_225.
  D-Alanine + beta-O-GlcNAcylated WTA => (Ala)1 (GlcNAc)2 (Gro)2 (ManNAc)1 (Rib-ol)1 (*)1 (P)3 (PP-Und)1. ATP + D-Alanine + beta-O-GlcNAcylated WTA <=> AMP + Diphosphate + G13177 (R12873, EC 6.1.1.13). Catalysed by D-alanine--poly(phosphoribitol) ligase subunit 1: OI25_224; D-alanine--poly(phosphoribitol) ligase subunit 2: OI25_225.
  D-Alanine + (GlcNAc)2 (Gro)2 (ManNAc)1 (Rib-ol)1 (*)1 (P)3 (PP-Und)1 => (Ala)1 (GlcNAc)2 (Gro)2 (ManNAc)1 (Rib-ol)1 (*)1 (P)3 (PP-Und)1. ATP + D-Alanine + G13178 <=> AMP + Diphosphate + G13179 (R12875, EC 6.1.1.13). Catalysed by D-alanine--poly(phosphoribitol) ligase subunit 1: OI25_224; D-alanine--poly(phosphoribitol) ligase subunit 2: OI25_225.

The pathway described above: Teichoic acid biosynthesis - Paraburkholderia fungorum
KEGG pathway bfn00552
Class: Metabolism > Glycan biosynthesis and metabolism

Teichoic acids (TAs) are a class of cell surface glycopolymers found in the cell wall of Gram-positive bacteria. They are anionic polymers consisting of glycerol phosphate (GroP) or ribitol phosphate (RboP) repeat units linked by phosphodiester bonds. There are two types of teichoic acids: wall teichoic acid (WTA), which is attached to peptidoglycan by a disaccharide linkage unit, and lipoteichoic acid (LTA), which is attached to the plasma membrane by the Glc-DAG anchor. The repat units of both WTA and LTA may further be modified by glycosyl residues and/or D-alanine esters, generating structural variations.
